Clusters of the STRING functional association network
Organism: Paraburkholderia tropica

Mixed, incl. Cytochrome C oxidase, cbb3-type, subunit III , and Gluconate dehydrogenase activity: SEJ59666.1, SEJ59677.1, SEJ59697.1, SEJ66507.1, SEJ66525.1, SEJ66545.1, SEK06210.1, SEK06219.1, SEK06223.1, SEK12520.1, SEK12523.1, SEK12525.1
Mixed, incl. Cytochrome c, class IC, and Gluconate dehydrogenase activity: SEK06210.1, SEK06219.1, SEK06223.1, SEK12520.1, SEK12523.1, SEK12525.1
Glucose-methanol-choline oxidoreductase, and BetI-type transcriptional repressor, C-terminal: betI, betB, betA, SEJ41172.1, SEJ49411.1
Mixed, incl. Pyruvate oxidase POXB-like, PP-binding domain, and L-rhamnonate dehydratase-like: SEK14197.1, SEK14199.1, SEK14200.1, SEK14202.1, SEK14204.1, SEK14206.1
Mixed, incl. Cytochrome C oxidase, cbb3-type, subunit III , and Cupredoxin: SEI93143.1, SEJ48365.1, SEJ79869.1, SEJ79896.1, SEJ79914.1, SEK03044.1
Mixed, incl. Prosthetic group metabolic process, and Inorganic anion transport: SEI85125.1, SEI85167.1, SEJ17404.1, SEJ17434.1, SEJ17466.1, SEJ17530.1, SEJ17559.1, SEJ17591.1, SEJ17623.1, SEJ17651.1, SEJ18468.1, SEJ41198.1, SEJ41648.1, SEJ53072.1, SEJ68603.1, SEJ68625.1, SEJ67196.1, SEJ67209.1, SEJ67223.1, SEJ76291.1, moaA, mobA, SEJ75581.1, SEJ85060.1, SEJ85075.1, SEJ85088.1, cysA, SEJ85451.1, SEJ85460.1, SEJ85468.1, SEJ85678.1, SEJ93496.1, SEJ93858.1, SEJ93871.1, SEJ93880.1, SEJ93891.1, SEJ93901.1, SEJ93988.1, SEJ99633.1, moaA-2, SEK01971.1, SEK01979.1, SEK07621.1, SEK10585.1, moaC, SEK13255.1, msrQ, msrP, SEK14562.1, SEK14816.1, SEK14818.1, SEK14987.1, SEK14989.1, SEK14991.1, SEK14993.1
Sulfur metabolism, and Cytochrome c, class ID: SEJ17404.1, SEJ17434.1, SEJ17466.1, SEJ17530.1, SEJ17559.1, SEJ17591.1, SEJ17623.1, SEJ17651.1, SEJ18468.1, SEJ41198.1, SEJ53072.1, SEJ68603.1, SEJ68625.1, SEJ67196.1, SEJ67209.1, SEJ67223.1, cysA, SEJ85451.1, SEJ85460.1, SEJ85468.1, SEJ93496.1, SEJ93858.1, SEJ93871.1, SEJ93880.1, SEJ93891.1, SEJ93901.1, SEJ93988.1, SEJ99633.1, SEK07621.1, SEK10585.1, msrQ, msrP, SEK14562.1, SEK14816.1, SEK14818.1
Mixed, incl. Sulfate assimilation, and Oxidoreductase molybdopterin binding domain: SEJ18468.1, SEJ41198.1, SEJ53072.1, SEJ68603.1, SEJ68625.1, SEJ67196.1, SEJ67209.1, SEJ67223.1, cysA, SEJ85451.1, SEJ85460.1, SEJ85468.1, SEJ93496.1, SEJ93858.1, SEJ93871.1, SEJ93880.1, SEJ93891.1, SEJ93901.1, SEJ93988.1, SEJ99633.1, SEK07621.1, SEK10585.1, msrQ, msrP, SEK14562.1, SEK14816.1, SEK14818.1
Sulfate assimilation, and Sulfate transport: SEJ41198.1, cysA, SEJ85451.1, SEJ85460.1, SEJ85468.1, SEJ93496.1, SEJ93858.1, SEJ93871.1, SEJ93880.1, SEJ93891.1, SEJ93901.1, SEJ99633.1, SEK07621.1, SEK10585.1, SEK14816.1, SEK14818.1
Sulfate adenylyltransferase complex (ATP), and Sulfate transport: cysA, SEJ85451.1, SEJ85460.1, SEJ85468.1, SEJ93496.1, SEJ93871.1, SEJ93880.1, SEJ93891.1, SEJ93901.1, SEK07621.1, SEK10585.1
ABC-type sulfate transporter activity, and Thiosulphate/Sulfate-binding protein: cysA, SEJ85451.1, SEJ85460.1, SEJ85468.1, SEK07621.1
Sulfite reductase activity, and Sulfurtransferase TST/MPST-like: SEJ41198.1, SEJ93858.1, SEJ99633.1, SEK14816.1, SEK14818.1
Oxidoreductase molybdopterin binding domain, and Cytochrome c, class ID: SEJ18468.1, SEJ53072.1, SEJ68603.1, SEJ68625.1, SEJ67196.1, SEJ67209.1, SEJ67223.1, SEJ93988.1, msrQ, msrP, SEK14562.1
Cytochrome c, class ID, and Oxidoreductase molybdopterin binding domain: SEJ18468.1, SEJ53072.1, SEJ68603.1, SEJ68625.1, SEJ93988.1, SEK14562.1
Mixed, incl. Oxidoreductase activity, acting on a sulfur group of donors, quinone or similar compound as acceptor, and Prokaryotic cytochrome b561: SEJ17530.1, SEJ17559.1, SEJ17591.1, SEJ17623.1, SEJ17651.1
Prosthetic group metabolic process, and Molybdate ion transport: SEI85125.1, SEI85167.1, SEJ41648.1, SEJ76291.1, moaA, mobA, SEJ75581.1, SEJ85060.1, SEJ85075.1, SEJ85088.1, SEJ85678.1, moaA-2, SEK01971.1, SEK01979.1, moaC, SEK13255.1, SEK14987.1, SEK14989.1, SEK14991.1, SEK14993.1
Prosthetic group metabolic process: SEJ76291.1, moaA, mobA, SEJ75581.1, SEJ85060.1, SEJ85075.1, SEJ85088.1, moaA-2, SEK01971.1, SEK01979.1, moaC
Prosthetic group metabolic process: SEJ76291.1, moaA, SEJ85060.1, SEJ85075.1, SEJ85088.1, moaC
Molybdate ion transport, and Thiosulfate transport: SEI85125.1, SEI85167.1, SEK14987.1, SEK14989.1, SEK14991.1, SEK14993.1
Mixed, incl. Iron-sulfur cluster assembly, and Nitrogen fixation: SEI85033.1, SEI85069.1, SEI85098.1, erpA, SEJ00942.1, SEJ00977.1, SEJ18383.1, SEJ38136.1, SEJ83765.1, SEJ89173.1, SEJ89625.1, iscS, SEJ89651.1, iscA, hscB, SEJ89691.1, SEJ89704.1, SEJ89716.1, SEK13416.1, cyaY, SEK14652.1, SEK14985.1, SEK14999.1, SEK15001.1, SEK15003.1, SEK15005.1, SEK15007.1, SEK15009.1, SEK15011.1, SEK15013.1, SEK15015.1, SEK15016.1, SEK15018.1, SEK15020.1, SEK15023.1, SEK15027.1, SEK15028.1, SEK15030.1, SEK15034.1, SEK15036.1, SEK15038.1, SEK15039.1, SEK15041.1, SEK15043.1, SEK15045.1, SEK15047.1, SEK15049.1, SEK15051.1, SEK15053.1, SEK15055.1, SEK15058.1, SEK15062.1, SEK15064.1, SEK15068.1, SEK15070.1, SEK15073.1, SEK15802.1
Mixed, incl. Nitrogen fixation, and Light-independent chlorophyll biosynthetic process: SEI85033.1, SEI85069.1, SEI85098.1, SEK14985.1, SEK15001.1, SEK15003.1, SEK15005.1, SEK15007.1, SEK15009.1, SEK15011.1, SEK15015.1, SEK15016.1, SEK15018.1, SEK15020.1, SEK15023.1, SEK15027.1, SEK15028.1, SEK15030.1, SEK15036.1, SEK15038.1, SEK15039.1, SEK15041.1, SEK15045.1, SEK15047.1, SEK15049.1, SEK15051.1, SEK15053.1, SEK15055.1, SEK15058.1
Mixed, incl. Nitrogen fixation, and Light-independent chlorophyll biosynthetic process: SEK15001.1, SEK15003.1, SEK15005.1, SEK15007.1, SEK15009.1, SEK15011.1, SEK15015.1, SEK15016.1, SEK15018.1, SEK15020.1, SEK15023.1, SEK15027.1, SEK15028.1, SEK15036.1, SEK15038.1, SEK15039.1, SEK15041.1, SEK15045.1, SEK15047.1, SEK15049.1, SEK15051.1, SEK15053.1, SEK15055.1, SEK15058.1
Mixed, incl. Nitrogenase complex, and Dinitrogenase iron-molybdenum cofactor: SEK15001.1, SEK15003.1, SEK15005.1, SEK15007.1, SEK15009.1, SEK15011.1, SEK15015.1, SEK15016.1, SEK15018.1, SEK15020.1, SEK15023.1, SEK15027.1, SEK15028.1, SEK15058.1
Nitrogenase complex, and Dinitrogenase iron-molybdenum cofactor: SEK15007.1, SEK15009.1, SEK15011.1, SEK15016.1, SEK15018.1, SEK15020.1, SEK15058.1
Mixed, incl. NifZ domain, and Thylakoid: SEK15036.1, SEK15038.1, SEK15039.1, SEK15041.1, SEK15045.1, SEK15047.1, SEK15049.1, SEK15051.1, SEK15053.1, SEK15055.1
NifZ domain, and Thylakoid: SEK15045.1, SEK15047.1, SEK15049.1, SEK15051.1, SEK15053.1
Lactate transport, and Lactate dehydrogenase activity: SEJ56842.1, SEJ60408.1, SEJ58444.1, SEJ88707.1, SEJ98905.1, SEK11706.1
Iron-sulfur cluster assembly, and P450-containing electron transport chain: erpA, SEJ00942.1, SEJ00977.1, SEJ18383.1, SEJ38136.1, SEJ83765.1, SEJ89173.1, SEJ89625.1, iscS, SEJ89651.1, iscA, hscB, SEJ89691.1, SEJ89704.1, SEJ89716.1, SEK13416.1, cyaY, SEK14652.1, SEK14999.1, SEK15034.1, SEK15043.1, SEK15062.1, SEK15064.1, SEK15068.1, SEK15070.1, SEK15073.1, SEK15802.1
Iron-sulfur cluster assembly, and P450-containing electron transport chain: SEJ18383.1, SEJ89173.1, SEJ89625.1, iscS, SEJ89651.1, iscA, hscB, SEJ89691.1, SEJ89704.1, SEJ89716.1, cyaY, SEK14652.1, SEK14999.1, SEK15034.1, SEK15043.1, SEK15062.1, SEK15064.1, SEK15068.1, SEK15070.1, SEK15073.1, SEK15802.1
Iron-sulfur cluster assembly, and P450-containing electron transport chain: iscS, SEJ89651.1, iscA, hscB, SEJ89691.1, SEJ89704.1, SEJ89716.1, cyaY, SEK15034.1, SEK15062.1, SEK15064.1, SEK15068.1, SEK15070.1, SEK15073.1
Iron-sulfur cluster assembly: iscA, hscB, SEJ89691.1, SEJ89704.1, SEJ89716.1
Iron-sulphur cluster biosynthesis, and NifU-like N terminal domain: SEK15062.1, SEK15064.1, SEK15068.1, SEK15070.1, SEK15073.1
Glutaredoxin, and BolA protein: erpA, SEJ00942.1, SEJ00977.1, SEJ83765.1, SEK13416.1
Mixed, incl. Thiamine metabolism, and Protein tyrosine phosphatase activity: SEI82791.1, SEI83983.1, SEI87338.1, thiL, SEJ05116.1, SEJ08116.1, SEJ09313.1, SEJ09338.1, SEJ09367.1, SEJ09404.1, SEJ09439.1, SEJ09466.1, SEJ10462.1, SEJ00861.1, SEJ21940.1, SEJ36791.1, SEJ39118.1, SEJ39142.1, SEJ39170.1, SEJ42003.1, truA, SEJ52671.1, SEJ52943.1, SEJ67236.1, SEJ69745.1, rsgA, gloB, SEJ75629.1, SEJ75661.1, SEJ84619.1, SEJ90749.1, thiC, SEJ89611.1, SEJ93755.1, SEJ93763.1, SEJ98475.1, SEK05291.1, SEK06581.1, SEK07706.1, SEK07716.1, SEK07721.1, SEK07728.1, SEK10815.1, SEK10539.1, SEK11523.1, ybeY, SEK11535.1, lnt, SEK11556.1, SEK11567.1, SEK11600.1, SEK13019.1, SEK13022.1, SEK13025.1, SEK13028.1, SEK13034.1, thiE, thiG, SEK13534.1, SEK13535.1
Mixed, incl. Protein tyrosine phosphatase activity, and Metallo-beta-lactamase: SEI83983.1, SEJ09313.1, SEJ09338.1, SEJ09367.1, SEJ09404.1, SEJ09439.1, SEJ09466.1, SEJ21940.1, SEJ36791.1, SEJ39118.1, SEJ39142.1, SEJ39170.1, SEJ42003.1, truA, SEJ52943.1, SEJ67236.1, gloB, SEJ89611.1, SEJ93755.1, SEJ93763.1, SEK06581.1, SEK10815.1, SEK11523.1, ybeY, SEK11535.1, lnt, SEK11567.1, SEK11600.1
Mixed, incl. Protein tyrosine phosphatase activity, and Rhodanese Homology Domain: SEI83983.1, SEJ21940.1, SEJ36791.1, SEJ42003.1, truA, SEJ52943.1, SEJ67236.1, gloB, SEJ89611.1, SEJ93755.1, SEJ93763.1, SEK06581.1, SEK10815.1, SEK11523.1, ybeY, SEK11535.1, lnt, SEK11567.1, SEK11600.1
Mixed, incl. Protein tyrosine phosphatase activity, and SNARE associated Golgi protein: SEI83983.1, SEJ21940.1, SEJ36791.1, truA, SEJ52943.1, SEJ67236.1, gloB, SEJ89611.1, SEK06581.1, SEK10815.1, SEK11567.1, SEK11600.1
Protein tyrosine phosphatase activity, and SNARE associated Golgi protein: SEJ21940.1, SEJ36791.1, SEJ89611.1, SEK06581.1, SEK10815.1, SEK11567.1
Mixed, incl. Methylglyoxal catabolic process to lactate, and tRNA pseudouridine synthesis: SEI83983.1, truA, SEJ52943.1, SEJ67236.1, gloB, SEK11600.1
Transporter associated domain, and AAA domain: SEJ42003.1, SEK11523.1, ybeY, SEK11535.1, lnt
